L-isoleucine biosynthesis in Leucobacter luti

Class: Amino-acid biosynthesis. Proteins placed by automatic annotation (unreviewed entries).

Sub-pathway: 2-oxobutanoate from L-threonine
Step 1 of 1: threonine ammonia-lyase (EC 4.3.1.19). Genes: EDF62_3141 (A0A4R6RSJ6)
  L-threonine = 2-oxobutanoate + NH4(+) [RHEA:22108]

Sub-pathway: L-isoleucine from 2-oxobutanoate
Step 1 of 4: acetolactate synthase (EC 2.2.1.6). Genes: EV139_1295 (A0A4Q7TXA5), EV139_1296 (A0A4Q7TXF1), EDF62_0921 (A0A4R6S484), EDF62_0922 (A0A4R6S598)
  2 pyruvate + H(+) = (2S)-2-acetolactate + CO2 [RHEA:25249]
Step 2 of 4: ketol-acid reductoisomerase (NADP(+)) (EC 1.1.1.86); ketol-acid reductoisomerase [NAD(P)(+)] (EC 1.1.1.383). Genes: ilvC (EV139_1294, A0A4Q7TXW0), ilvC (EDF62_0923, A0A4R6S5D1)
  (2R)-2,3-dihydroxy-3-methylbutanoate + NADP(+) = (2S)-2-acetolactate + NADPH + H(+) [RHEA:22068]
  (2R,3R)-2,3-dihydroxy-3-methylpentanoate + NADP(+) = (S)-2-ethyl-2-hydroxy-3-oxobutanoate + NADPH + H(+) [RHEA:13493]
Step 3 of 4: dihydroxy-acid dehydratase (EC 4.2.1.9). Genes: ilvD (EDF62_0920, A0A4R6S4E1)
  (2R)-2,3-dihydroxy-3-methylbutanoate = 3-methyl-2-oxobutanoate + H2O [RHEA:24809]
  (2R,3R)-2,3-dihydroxy-3-methylpentanoate = (S)-3-methyl-2-oxopentanoate + H2O [RHEA:27694]
Step 3 of 4: dihydroxy-acid dehydratase (EC 4.2.1.9). Genes: ilvD (EV139_1297, A0A4Q7TXB9), ilvD (EDF62_1687, A0A4R6RZV1)
  (2R,3R)-2,3-dihydroxy-3-methylpentanoate = (S)-3-methyl-2-oxopentanoate + H2O [RHEA:27694]
  (2R)-2,3-dihydroxy-3-methylbutanoate = 3-methyl-2-oxobutanoate + H2O [RHEA:24809]
Step 4 of 4: branched-chain-amino-acid transaminase (EC 2.6.1.42). Genes: EDF62_3368 (A0A4R6RTF3)
  L-leucine + 2-oxoglutarate = 4-methyl-2-oxopentanoate + L-glutamate [RHEA:18321]
  L-isoleucine + 2-oxoglutarate = (S)-3-methyl-2-oxopentanoate + L-glutamate [RHEA:24801]
  L-valine + 2-oxoglutarate = 3-methyl-2-oxobutanoate + L-glutamate [RHEA:24813]
Step 4 of 4: branched-chain-amino-acid transaminase (EC 2.6.1.42). Genes: EV139_0620 (A0A4Q7U935)
  L-leucine + 2-oxoglutarate = 4-methyl-2-oxopentanoate + L-glutamate [RHEA:18321]
  L-valine + 2-oxoglutarate = 3-methyl-2-oxobutanoate + L-glutamate [RHEA:24813]
  L-isoleucine + 2-oxoglutarate = (S)-3-methyl-2-oxopentanoate + L-glutamate [RHEA:24801]

Not placed at a step:
Other members. Genes: EV139_3145 (A0A4Q7TGS4)
